# Cell wall organisation > cell wall proteins > hydroxyproline-rich glycoprotein activities > arabinogalactan-protein activities > Fasciclin-type arabinogalactan protein (FLA)

Organism: Populus trichocarpa
Source: MapMan bin assignment (PLAZA 5.0)

Genes assigned to this bin (43):
LOC112325331, LOC112325935, LOC127905847, LOC18094366, LOC18098193, LOC18100207, LOC18100769, LOC18101282, LOC18102788, LOC18104534, LOC18104680, LOC18104681, LOC18107406, LOC18109926, LOC7455610, LOC7455981, LOC7458844, LOC7463298, LOC7463299, LOC7464268, LOC7464872, LOC7467471, LOC7469331, LOC7475190, LOC7477688,
LOC7481721, LOC7481824, LOC7482147, LOC7482875, LOC7483649, LOC7485112, LOC7485288, LOC7486473, LOC7488074, LOC7488387, LOC7489866, LOC7493344, LOC7494455, LOC7495835, LOC7496398, LOC7497421, Potri.019G120800, Potri.019G121200

Identifier: 21.4.1.1.3
Parent bin: Cell wall organisation > cell wall proteins > hydroxyproline-rich glycoprotein activities > arabinogalactan-protein activities
